Amino acid biosynthesis

Organism: Cucumis melo
Source: Plant Reactome R-CML-5655122; GO: amino acid biosynthetic process (GO:0008652)

Inferred computationally, by protein orthology, from the curated rice pathway; names of forms and residue numbers follow that pathway's proteins.

Part of: Amino acid metabolism
Child pathways:
- Alanine biosynthesis III
- Beta-alanine biosynthesis I
- Beta-alanine biosynthesis II
- Beta-alanine biosynthesis III
- Arginine biosynthesis
- Arginine biosynthesis II (acetyl cycle)
- Arginine degradation
- Asparagine biosynthesis
- Asparagine biosynthesis III
- Aspartate biosynthesis I
- Canavanine biosynthesis
- Citrulline biosynthesis
- Cysteine biosynthesis I
- Glutamate biosynthesis I
- Glutamate biosynthesis IV
- Glutamate biosynthesis V
- Glutamine biosynthesis I
- Glycine biosynthesis I
- Histidine biosynthesis I
- Homocysteine biosynthesis
- Homoserine biosynthesis
- Isoleucine biosynthesis from threonine
- Leucine biosynthesis
- Lysine biosynthesis I
- Lysine biosynthesis II
- Lysine biosynthesis VI
- Methionine biosynthesis II
- Ornithine biosynthesis
- Phenylalanine biosynthesis I
- Tryptophan biosynthesis
- Proline biosynthesis I
- Proline biosynthesis V (from arginine)
- Threonine biosynthesis from homoserine
- Valine biosynthesis
- Chorismate biosynthesis
- Glycine betaine biosynthesis III

Members (sub-pathways included) (145): LOC103482595, LOC103483341, LOC103483500, LOC103483625, LOC103483759, LOC103484049, LOC103484230, LOC103484358, LOC103484619, LOC103484863, LOC103484883, LOC103484889, LOC103484958, LOC103484971, LOC103485166, LOC103485186, LOC103485187, LOC103485436, LOC103485570, LOC103486145, LOC103486279, LOC103486405, LOC103486967, LOC103487549, LOC103487552, LOC103487792, LOC103488072, LOC103488250, LOC103488827, LOC103488872, LOC103488978, LOC103489284, LOC103490146, LOC103490459, LOC103490501, LOC103490680, LOC103490754, LOC103491083, LOC103491094, LOC103491169, LOC103491257, LOC103491399, LOC103491518, LOC103491834, LOC103492532, LOC103492575, LOC103492639, LOC103493941, LOC103494416, LOC103494842, LOC103494920, LOC103495390, LOC103495405, LOC103495803, LOC103495826, LOC103496109, LOC103496285, LOC103496416, LOC103496846, LOC103497061, LOC103497472, LOC103497484, LOC103498413, LOC103498503, LOC103498516, LOC103498577, LOC103498669, LOC103498677, LOC103499182, LOC103499692, LOC103499829, LOC103499973, LOC103500502, LOC103500853, LOC103500854, LOC103501468, LOC103501911, LOC103502148, LOC103502191, LOC103502621, LOC103502698, LOC103503018, LOC103503163, LOC103503487, LOC103503495, LOC103503528, LOC103503685, LOC103503710, MELO3C002149.2, MELO3C002203.2, MELO3C002343.2, MELO3C002352.2, MELO3C002475.2, MELO3C002828.2, MELO3C003398.2, MELO3C003399.2, MELO3C003814.2, MELO3C004565.2, MELO3C007451.2, MELO3C007485.2, MELO3C008219.2, MELO3C008481.2, MELO3C009145.2, MELO3C009229.2, MELO3C009759.2, MELO3C009782.2, MELO3C011284.2, MELO3C011826.2, MELO3C012599.2, MELO3C012647.2, MELO3C013632.2, MELO3C013883.2, MELO3C014294.2, MELO3C014480.2, MELO3C014554.2, MELO3C015586.2, MELO3C016390.2, MELO3C016527.2, MELO3C016962.2, MELO3C017542.2, MELO3C017998.2, MELO3C018290.2, MELO3C018695.2, MELO3C019203.2, MELO3C019601.2, MELO3C020230.2, MELO3C022074.2, MELO3C022184.2, MELO3C022492.2, MELO3C022681.2, MELO3C022684.2, MELO3C023285.2, MELO3C023324.2, MELO3C023571.2, MELO3C023659.2, MELO3C024345.2, MELO3C024900.2, MELO3C025613.2, MELO3C026005.2, MELO3C026789.2, MELO3C026887.2, MELO3C027288.2, MELO3C028894.2, MELO3C029399.2, MELO3C034563.2